Pathway: Fatty acid degradation - Roseovarius indicus
KEGG pathway rid00071
Organism: Roseovarius indicus (Prokaryotes > Bacteria > Alphaproteobacteria > Roseovarius)
Projected from a reference pathway through KEGG orthologs, so not all of it need apply to this organism.
Class: Metabolism > Lipid metabolism

beta-Oxidation (module M00087, complete in this genome):
Step 1: Palmitoyl-CoA => trans-Hexadec-2-enoyl-CoA. Palmitoyl-CoA + FAD <=> trans-Hexadec-2-enoyl-CoA + FADH2 (R01279, EC 1.3.8.7, 1.3.8.8, 1.3.99.-). Catalysed by acyl-CoA dehydrogenase: mmgC_7 (RIdsm_01165), mmgC_8 (RIdsm_01186), mmgC_4 (RIdsm_00634), RIdsm_01334, acdA_6 (RIdsm_02007), mmgC_26 (RIdsm_05556), RIdsm_05569, RIdsm_05601, mmgC_17 (RIdsm_05447), mmgC_2 (RIdsm_00059), mmgC_16 (RIdsm_04074), RIdsm_05477, mmgC_19 (RIdsm_05484), RIdsm_05507, acd_3 (RIdsm_05521), acdA_9 (RIdsm_03757), acd_1 (RIdsm_01116), RIdsm_01225, mmgC_11 (RIdsm_01247); long-chain-acyl-CoA dehydrogenase: mmgC_9 (RIdsm_01196), mmgC_15 (RIdsm_03930); acyl-CoA dehydrogenase: fadE (RIdsm_01885).
Step 2: trans-Hexadec-2-enoyl-CoA <=> (S)-3-Hydroxyhexadecanoyl-CoA. (S)-3-Hydroxyhexadecanoyl-CoA <=> trans-Hexadec-2-enoyl-CoA + H2O (R04738, EC 4.2.1.17). Catalysed by enoyl-CoA hydratase: echA8_8 (RIdsm_03610); 3-hydroxyacyl-CoA dehydrogenase / enoyl-CoA hydratase / 3-hydroxybutyryl-CoA epimerase: fadB_3 (RIdsm_01198), fadJ_1 (RIdsm_01883), fadJ_3 (RIdsm_03934); 3-hydroxyacyl-CoA dehydrogenase / enoyl-CoA hydratase / 3-hydroxybutyryl-CoA epimerase / enoyl-CoA isomerase: fadB_4 (RIdsm_01200).
Step 3: (S)-3-Hydroxyhexadecanoyl-CoA <=> 3-Oxopalmitoyl-CoA. (S)-3-Hydroxyhexadecanoyl-CoA + NAD+ <=> 3-Oxopalmitoyl-CoA + NADH + H+ (R04737, EC 1.1.1.35). Catalysed by 3-hydroxyacyl-CoA dehydrogenase / enoyl-CoA hydratase / 3-hydroxybutyryl-CoA epimerase: fadB_3, fadJ_1, fadJ_3; 3-hydroxyacyl-CoA dehydrogenase / enoyl-CoA hydratase / 3-hydroxybutyryl-CoA epimerase / enoyl-CoA isomerase: fadB_4; 3-hydroxyacyl-CoA dehydrogenase: fadB_1 (RIdsm_00631), fadJ_2 (RIdsm_03692), fadB_5 (RIdsm_04388), fadB_2 (RIdsm_01109).
Step 4: 3-Oxopalmitoyl-CoA <=> Tetradecanoyl-CoA + Acetyl-CoA. Tetradecanoyl-CoA + Acetyl-CoA <=> CoA + 3-Oxopalmitoyl-CoA (R03991, EC 2.3.1.16). Catalysed by acetyl-CoA acyltransferase: fadA_3 (RIdsm_01188), fadA_1 (RIdsm_00878), fadA_6 (RIdsm_04389), fadA_2 (RIdsm_01108).
Step 5: Tetradecanoyl-CoA => trans-Tetradec-2-enoyl-CoA. Tetradecanoyl-CoA + FAD <=> trans-Tetradec-2-enoyl-CoA + FADH2 (R03990, EC 1.3.8.7, 1.3.8.8, 1.3.99.-). Catalysed by acyl-CoA dehydrogenase: mmgC_7, mmgC_8, mmgC_4, RIdsm_01334, acdA_6, mmgC_26, RIdsm_05569, RIdsm_05601, mmgC_17, mmgC_2, mmgC_16, RIdsm_05477, mmgC_19, RIdsm_05507, acd_3, acdA_9, acd_1, RIdsm_01225, mmgC_11; long-chain-acyl-CoA dehydrogenase: mmgC_9, mmgC_15; acyl-CoA dehydrogenase: fadE.
Step 6: trans-Tetradec-2-enoyl-CoA <=> (S)-3-Hydroxytetradecanoyl-CoA. (S)-3-Hydroxytetradecanoyl-CoA <=> trans-Tetradec-2-enoyl-CoA + H2O (R04740, EC 4.2.1.17). Catalysed by enoyl-CoA hydratase: echA8_8; 3-hydroxyacyl-CoA dehydrogenase / enoyl-CoA hydratase / 3-hydroxybutyryl-CoA epimerase: fadB_3, fadJ_1, fadJ_3; 3-hydroxyacyl-CoA dehydrogenase / enoyl-CoA hydratase / 3-hydroxybutyryl-CoA epimerase / enoyl-CoA isomerase: fadB_4.
Step 7: (S)-3-Hydroxytetradecanoyl-CoA <=> 3-Oxotetradecanoyl-CoA. (S)-3-Hydroxytetradecanoyl-CoA + NAD+ <=> 3-Oxotetradecanoyl-CoA + NADH (R04739, EC 1.1.1.35). Catalysed by 3-hydroxyacyl-CoA dehydrogenase / enoyl-CoA hydratase / 3-hydroxybutyryl-CoA epimerase: fadB_3, fadJ_1, fadJ_3; 3-hydroxyacyl-CoA dehydrogenase / enoyl-CoA hydratase / 3-hydroxybutyryl-CoA epimerase / enoyl-CoA isomerase: fadB_4; 3-hydroxyacyl-CoA dehydrogenase: fadB_1, fadJ_2, fadB_5, fadB_2.
Step 8: 3-Oxotetradecanoyl-CoA <=> Lauroyl-CoA + Acetyl-CoA. Lauroyl-CoA + Acetyl-CoA <=> CoA + 3-Oxotetradecanoyl-CoA (R03858, EC 2.3.1.16). Catalysed by acetyl-CoA acyltransferase: fadA_3, fadA_1, fadA_6, fadA_2.
Step 9: Lauroyl-CoA => 2-trans-Dodecenoyl-CoA. Lauroyl-CoA + FAD <=> 2-trans-Dodecenoyl-CoA + FADH2 (R03857, EC 1.3.8.7, 1.3.8.8, 1.3.99.-). Catalysed by acyl-CoA dehydrogenase: mmgC_7, mmgC_8, mmgC_4, RIdsm_01334, acdA_6, mmgC_26, RIdsm_05569, RIdsm_05601, mmgC_17, mmgC_2, mmgC_16, RIdsm_05477, mmgC_19, RIdsm_05507, acd_3, acdA_9, acd_1, RIdsm_01225, mmgC_11; long-chain-acyl-CoA dehydrogenase: mmgC_9, mmgC_15; acyl-CoA dehydrogenase: fadE.
Step 10: 2-trans-Dodecenoyl-CoA <=> (S)-3-Hydroxydodecanoyl-CoA. (S)-3-Hydroxydodecanoyl-CoA <=> 2-trans-Dodecenoyl-CoA + H2O (R04170, EC 4.2.1.17). Catalysed by enoyl-CoA hydratase: echA8_8; 3-hydroxyacyl-CoA dehydrogenase / enoyl-CoA hydratase / 3-hydroxybutyryl-CoA epimerase: fadB_3, fadJ_1, fadJ_3; 3-hydroxyacyl-CoA dehydrogenase / enoyl-CoA hydratase / 3-hydroxybutyryl-CoA epimerase / enoyl-CoA isomerase: fadB_4.
Step 11: (S)-3-Hydroxydodecanoyl-CoA <=> 3-Oxododecanoyl-CoA. (S)-3-Hydroxydodecanoyl-CoA + NAD+ <=> 3-Oxododecanoyl-CoA + NADH + H+ (R04741, EC 1.1.1.35). Catalysed by 3-hydroxyacyl-CoA dehydrogenase / enoyl-CoA hydratase / 3-hydroxybutyryl-CoA epimerase: fadB_3, fadJ_1, fadJ_3; 3-hydroxyacyl-CoA dehydrogenase / enoyl-CoA hydratase / 3-hydroxybutyryl-CoA epimerase / enoyl-CoA isomerase: fadB_4; 3-hydroxyacyl-CoA dehydrogenase: fadB_1, fadJ_2, fadB_5, fadB_2.
Step 12: 3-Oxododecanoyl-CoA <=> Decanoyl-CoA + Acetyl-CoA. Decanoyl-CoA + Acetyl-CoA <=> CoA + 3-Oxododecanoyl-CoA (R04742, EC 2.3.1.16). Catalysed by acetyl-CoA acyltransferase: fadA_3, fadA_1, fadA_6, fadA_2.
Step 13: Decanoyl-CoA => trans-Dec-2-enoyl-CoA. Decanoyl-CoA + FAD <=> trans-Dec-2-enoyl-CoA + FADH2 (R04754, EC 1.3.8.7, 1.3.8.8, 1.3.99.-). Catalysed by acyl-CoA dehydrogenase: mmgC_7, mmgC_8, mmgC_4, RIdsm_01334, acdA_6, mmgC_26, RIdsm_05569, RIdsm_05601, mmgC_17, mmgC_2, mmgC_16, RIdsm_05477, mmgC_19, RIdsm_05507, acd_3, acdA_9, acd_1, RIdsm_01225, mmgC_11; long-chain-acyl-CoA dehydrogenase: mmgC_9, mmgC_15; acyl-CoA dehydrogenase: fadE.
Step 14: trans-Dec-2-enoyl-CoA <=> (S)-Hydroxydecanoyl-CoA. (S)-Hydroxydecanoyl-CoA <=> trans-Dec-2-enoyl-CoA + H2O (R04744, EC 4.2.1.17). Catalysed by enoyl-CoA hydratase: echA8_8; 3-hydroxyacyl-CoA dehydrogenase / enoyl-CoA hydratase / 3-hydroxybutyryl-CoA epimerase: fadB_3, fadJ_1, fadJ_3; 3-hydroxyacyl-CoA dehydrogenase / enoyl-CoA hydratase / 3-hydroxybutyryl-CoA epimerase / enoyl-CoA isomerase: fadB_4.
Step 15: (S)-Hydroxydecanoyl-CoA <=> 3-Oxodecanoyl-CoA. (S)-Hydroxydecanoyl-CoA + NAD+ <=> 3-Oxodecanoyl-CoA + NADH + H+ (R04743, EC 1.1.1.35). Catalysed by 3-hydroxyacyl-CoA dehydrogenase: fadB_1, fadJ_2, fadB_5, fadB_2.
Step 16: 3-Oxodecanoyl-CoA <=> Octanoyl-CoA + Acetyl-CoA. Octanoyl-CoA + Acetyl-CoA <=> CoA + 3-Oxodecanoyl-CoA (R03778, EC 2.3.1.16). Catalysed by acetyl-CoA acyltransferase: fadA_3, fadA_1, fadA_6, fadA_2.
Step 17: Octanoyl-CoA => trans-Oct-2-enoyl-CoA. Octanoyl-CoA + FAD <=> trans-Oct-2-enoyl-CoA + FADH2 (R03777, EC 1.3.8.7, 1.3.8.8, 1.3.99.-). Catalysed by acyl-CoA dehydrogenase: mmgC_7, mmgC_8, mmgC_4, RIdsm_01334, acdA_6, mmgC_26, RIdsm_05569, RIdsm_05601, mmgC_17, mmgC_2, mmgC_16, RIdsm_05477, mmgC_19, RIdsm_05507, acd_3, acdA_9, acd_1, RIdsm_01225, mmgC_11; long-chain-acyl-CoA dehydrogenase: mmgC_9, mmgC_15; acyl-CoA dehydrogenase: fadE.
Step 18: trans-Oct-2-enoyl-CoA <=> (S)-3-Hydroxyoctanoyl-CoA. (S)-3-Hydroxyoctanoyl-CoA <=> trans-Oct-2-enoyl-CoA + H2O (R04746, EC 4.2.1.17). Catalysed by enoyl-CoA hydratase: echA8_8; 3-hydroxyacyl-CoA dehydrogenase / enoyl-CoA hydratase / 3-hydroxybutyryl-CoA epimerase: fadB_3, fadJ_1, fadJ_3; 3-hydroxyacyl-CoA dehydrogenase / enoyl-CoA hydratase / 3-hydroxybutyryl-CoA epimerase / enoyl-CoA isomerase: fadB_4.
Step 19: (S)-3-Hydroxyoctanoyl-CoA <=> 3-Oxooctanoyl-CoA. (S)-3-Hydroxyoctanoyl-CoA + NAD+ <=> 3-Oxooctanoyl-CoA + NADH + H+ (R04745, EC 1.1.1.35). Catalysed by 3-hydroxyacyl-CoA dehydrogenase / enoyl-CoA hydratase / 3-hydroxybutyryl-CoA epimerase: fadB_3, fadJ_1, fadJ_3; 3-hydroxyacyl-CoA dehydrogenase / enoyl-CoA hydratase / 3-hydroxybutyryl-CoA epimerase / enoyl-CoA isomerase: fadB_4; 3-hydroxyacyl-CoA dehydrogenase: fadB_1, fadJ_2, fadB_5, fadB_2.
Step 20: 3-Oxooctanoyl-CoA <=> Hexanoyl-CoA + Acetyl-CoA. Hexanoyl-CoA + Acetyl-CoA <=> CoA + 3-Oxooctanoyl-CoA (R04747, EC 2.3.1.16). Catalysed by acetyl-CoA acyltransferase: fadA_3, fadA_1, fadA_6, fadA_2.
Step 21: Hexanoyl-CoA => trans-Hex-2-enoyl-CoA. Hexanoyl-CoA + FAD <=> trans-Hex-2-enoyl-CoA + FADH2 (R04751, EC 1.3.8.7, 1.3.8.8, 1.3.99.-). Catalysed by acyl-CoA dehydrogenase: mmgC_7, mmgC_8, mmgC_4, RIdsm_01334, acdA_6, mmgC_26, RIdsm_05569, RIdsm_05601, mmgC_17, mmgC_2, mmgC_16, RIdsm_05477, mmgC_19, RIdsm_05507, acd_3, acdA_9, acd_1, RIdsm_01225, mmgC_11; long-chain-acyl-CoA dehydrogenase: mmgC_9, mmgC_15; acyl-CoA dehydrogenase: fadE.
Step 22: trans-Hex-2-enoyl-CoA <=> (S)-Hydroxyhexanoyl-CoA. (S)-Hydroxyhexanoyl-CoA <=> trans-Hex-2-enoyl-CoA + H2O (R04749, EC 4.2.1.17). Catalysed by enoyl-CoA hydratase: echA8_8; 3-hydroxyacyl-CoA dehydrogenase / enoyl-CoA hydratase / 3-hydroxybutyryl-CoA epimerase: fadB_3, fadJ_1, fadJ_3; 3-hydroxyacyl-CoA dehydrogenase / enoyl-CoA hydratase / 3-hydroxybutyryl-CoA epimerase / enoyl-CoA isomerase: fadB_4.
Step 23: (S)-Hydroxyhexanoyl-CoA <=> 3-Oxohexanoyl-CoA. (S)-Hydroxyhexanoyl-CoA + NAD+ <=> 3-Oxohexanoyl-CoA + NADH + H+ (R04748, EC 1.1.1.35). Catalysed by 3-hydroxyacyl-CoA dehydrogenase / enoyl-CoA hydratase / 3-hydroxybutyryl-CoA epimerase: fadB_3, fadJ_1, fadJ_3; 3-hydroxyacyl-CoA dehydrogenase / enoyl-CoA hydratase / 3-hydroxybutyryl-CoA epimerase / enoyl-CoA isomerase: fadB_4; 3-hydroxyacyl-CoA dehydrogenase: fadB_1, fadJ_2, fadB_5, fadB_2.
Step 24: 3-Oxohexanoyl-CoA <=> Butanoyl-CoA + Acetyl-CoA. Acetyl-CoA + Butanoyl-CoA <=> CoA + 3-Oxohexanoyl-CoA (R01177, EC 2.3.1.16, 2.3.1.9). Catalysed by acetyl-CoA C-acetyltransferase: RIdsm_01150, fadA_3, fadA_4 (RIdsm_01197), pcaF (RIdsm_01202), paaJ_1 (RIdsm_01884), fadA_5 (RIdsm_03932), thlA (RIdsm_04587), bktB (RIdsm_00052), phbA (RIdsm_04867), fadA_1, fadA_6, fadA_2.
Step 25: Butanoyl-CoA => Crotonoyl-CoA. Butanoyl-CoA + FAD <=> FADH2 + Crotonoyl-CoA (R01175, EC 1.3.8.7, 1.3.99.-). Catalysed by acyl-CoA dehydrogenase: mmgC_7, mmgC_8, mmgC_4, RIdsm_01334, acdA_6, mmgC_26, RIdsm_05569, RIdsm_05601, mmgC_17, mmgC_2, mmgC_16, RIdsm_05477, mmgC_19, RIdsm_05507, acd_3, acdA_9, acd_1, RIdsm_01225, mmgC_11; acyl-CoA dehydrogenase: fadE.
Step 26: Crotonoyl-CoA <=> (S)-3-Hydroxybutanoyl-CoA. (S)-3-Hydroxybutanoyl-CoA <=> Crotonoyl-CoA + H2O (R03026, EC 4.2.1.17). Catalysed by enoyl-CoA hydratase: echA8_8; 3-hydroxyacyl-CoA dehydrogenase / enoyl-CoA hydratase / 3-hydroxybutyryl-CoA epimerase: fadB_3, fadJ_1, fadJ_3; 3-hydroxyacyl-CoA dehydrogenase / enoyl-CoA hydratase / 3-hydroxybutyryl-CoA epimerase / enoyl-CoA isomerase: fadB_4.
Step 27: (S)-3-Hydroxybutanoyl-CoA <=> Acetoacetyl-CoA. (S)-3-Hydroxybutanoyl-CoA + NAD+ <=> Acetoacetyl-CoA + NADH + H+ (R01975, EC 1.1.1.35). Catalysed by 3-hydroxyacyl-CoA dehydrogenase / enoyl-CoA hydratase / 3-hydroxybutyryl-CoA epimerase: fadB_3, fadJ_1, fadJ_3; 3-hydroxyacyl-CoA dehydrogenase / enoyl-CoA hydratase / 3-hydroxybutyryl-CoA epimerase / enoyl-CoA isomerase: fadB_4; 3-hydroxyacyl-CoA dehydrogenase: fadB_1, fadJ_2, fadB_5, fadB_2.
Step 28: Acetoacetyl-CoA <=> Acetyl-CoA. 2 Acetyl-CoA <=> CoA + Acetoacetyl-CoA (R00238, EC 2.3.1.16, 2.3.1.9). Catalysed by acetyl-CoA C-acetyltransferase: RIdsm_01150, fadA_3, fadA_4, pcaF, paaJ_1, fadA_5, thlA, bktB, phbA, fadA_1, fadA_6, fadA_2.

Further reactions:
- Hexadecanoic acid <=> Palmitoyl-CoA. ATP + Hexadecanoic acid + CoA <=> AMP + Palmitoyl-CoA + Diphosphate (R01280, EC 6.2.1.3). Catalysed by long-chain-fatty-acid---CoA ligase: RIdsm_05566, lcfB_16 (RIdsm_05579), RIdsm_04915, lcfB_8 (RIdsm_01488), lcfB_12 (RIdsm_03718).
- (S)-3-Hydroxybutanoyl-CoA <=> (R)-3-Hydroxybutanoyl-CoA (R03276, EC 5.1.2.3). Catalysed by 3-hydroxyacyl-CoA dehydrogenase / enoyl-CoA hydratase / 3-hydroxybutyryl-CoA epimerase: fadB_3, fadJ_1, fadJ_3; 3-hydroxyacyl-CoA dehydrogenase / enoyl-CoA hydratase / 3-hydroxybutyryl-CoA epimerase / enoyl-CoA isomerase: fadB_4.
- Glutaryl-CoA => Crotonoyl-CoA. Glutaryl-CoA + FAD <=> FADH2 + Crotonoyl-CoA + CO2 (R02487, EC 1.3.8.6). Catalysed by glutaryl-CoA dehydrogenase: acdA_8 (RIdsm_02689).
- cis,cis-3,6-Dodecadienoyl-CoA <=> trans,cis-Lauro-2,6-dienoyl-CoA (R04756, EC 5.3.3.8). Catalysed by 3-hydroxyacyl-CoA dehydrogenase / enoyl-CoA hydratase / 3-hydroxybutyryl-CoA epimerase / enoyl-CoA isomerase: fadB_4.
- Primary alcohol <=> Aldehyde. Primary alcohol + NAD+ <=> Aldehyde + NADH + H+ (R00623, EC 1.1.1.1). Catalysed by S-(hydroxymethyl)glutathione dehydrogenase / alcohol dehydrogenase: flhA_2 (RIdsm_04632); alcohol dehydrogenase, propanol-preferring: adhT_2 (RIdsm_01565).
- Aldehyde <=> Fatty acid. Aldehyde + NAD+ + H2O <=> Fatty acid + NADH + H+ (R00631, EC 1.2.1.3). Catalysed by aldehyde dehydrogenase (NAD+): ald_1 (RIdsm_01226), puuC_3 (RIdsm_01236), ald_3 (RIdsm_04943), aldA_1 (RIdsm_00390), aldA_3 (RIdsm_02179).
- Fatty acid => omega-Hydroxy fatty acid. Fatty acid + Oxygen + 2 Reduced rubredoxin + 2 H+ <=> omega-Hydroxy fatty acid + 2 Oxidized rubredoxin + H2O (R01347, EC 1.14.15.3). Catalysed by alkane 1-monooxygenase: alkB2_1 (RIdsm_00089), alkB2_3 (RIdsm_03483), alkB2_2 (RIdsm_02192).
- Oxidized rubredoxin => Reduced rubredoxin. 2 Reduced rubredoxin + NAD+ + H+ <=> 2 Oxidized rubredoxin + NADH (R02000, EC 1.18.1.3). Catalysed by 3-phenylpropionate/trans-cinnamate dioxygenase ferredoxin reductase component: fdr (RIdsm_04573).
- Reduced rubredoxin + Alkane => Primary alcohol + Oxidized rubredoxin. Alkane + 2 Reduced rubredoxin + Oxygen + 2 H+ <=> 2 Oxidized rubredoxin + Primary alcohol + H2O (R02281, EC 1.14.15.3). Catalysed by alkane 1-monooxygenase: alkB2_1, alkB2_3, alkB2_2.

Modules complete in this genome:
- beta-Oxidation, acyl-CoA synthesis (M00086)
- beta-Oxidation (M00087)
